MapMan bin: Protein homeostasis > proteolysis > serine-type peptidase activities > S16-class protease (LON)
Species: Trifolium pratense
Database: MapMan bin assignment (PLAZA 5.0)
Identifier: 19.4.2.4
Parent bin: Protein homeostasis > proteolysis > serine-type peptidase activities

Genes assigned to this bin (10):
TPR.G24505 TPR.G12274 TPR.G21036 TPR.G12390 TPR.G19191 TPR.G22720 TPR.G7872 TPR.G12398 TPR.G2620 TPR.G9691
